# Peroxisome - Monoraphidium neglectum
KEGG pathway mng04146
Organism: Monoraphidium neglectum (Eukaryotes > Plants > Green algae > Chlorophyceae)
The steps and any description are KEGG's general ones. This genome's genes are matched to them by orthology.
Class: Cellular Processes > Transport and catabolism

Peroxisomes are essential organelles that play a key role in redox signalling and lipid homeostasis. They contribute to many crucial metabolic processes such as fatty acid oxidation, biosynthesis of ether lipids and free radical detoxification. The biogenesis of peroxisomes starts with the early peroxins PEX3, PEX16 and PEX19 and proceeds via several steps. The import of membrane proteins into peroxisomes needs PEX19 for recognition, targeting and insertion via docking at PEX3. Matrix proteins in the cytosol are recognized by peroxisomal targeting signals (PTS) and transported to the docking complex at the peroxisomal membrane. Peroxisomes' deficiencies lead to severe and often fatal inherited peroxisomal disorders (PD). PDs are usually classified in two groups. The first group is disorders of peroxisome biogenesis which include Zellweger syndrome, and the second group is single peroxisomal enzyme deficiencies.

Interactions and regulation (reference wiring, genes placed by orthology)
- Key: -> activation, -| inhibition, => induced expression, =| repressed expression, --- binding, -+- dissociation, ..> indirect effect, -/- lost interaction, ... state change.
- MNEG_12810 [PEX7] is linked to MNEG_1758 [PEX5] (relation type not given)

Genes
- MNEG_9561: peroxin-19 [K13337]
- MNEG_12810: peroxin-7 [K13341]
- MNEG_1758: peroxin-5 [K13342]
- MNEG_10767: hypothetical protein [K13344]
- MNEG_6825: Peroxisome assembly protein 12 [K13345]
- MNEG_3343: Peroxisome assembly protein 10 [K13346; EC 2.3.2.27]
- MNEG_10295: PXMP2/4 family protein 4 [K13348]
- MNEG_10497: hypothetical protein [K13348]
- MNEG_12185: Protein SYM1 [K13348]
- MNEG_12551: Protein sym1 [K13348]
- MNEG_14556: hypothetical protein [K13348]
- MNEG_1913: protein Mpv17 [K13348]
- MNEG_4812: hypothetical protein [K13348]
- MNEG_7704: Protein SYM1 [K13348]
- MNEG_9733: Protein SYM1 [K13348]
- MNEG_10004: hypothetical protein [K13354]
- MNEG_5833: acyl-CoA oxidase [K00232; EC 1.3.3.6]
- MNEG_15234: acetyl-CoA acyltransferase 1 [K07513; EC 2.3.1.16]
- MNEG_7336: peroxisomal 2,4-dienoyl-CoA reductase [K13237; EC 1.3.1.124]
- MNEG_10355: hypothetical protein [K01897; EC 6.2.1.3]
- MNEG_14715: hypothetical protein [K01897; EC 6.2.1.3]
- MNEG_3238: hypothetical protein [K01897; EC 6.2.1.3]
- MNEG_4636: hypothetical protein [K01897; EC 6.2.1.3]
- MNEG_6291: hypothetical protein [K01897; EC 6.2.1.3]
- MNEG_8026: hypothetical protein [K01897; EC 6.2.1.3]
- MNEG_1328: hypothetical protein [K03426; EC 3.6.1.22]
- MNEG_13734: Fatty acyl-CoA reductase 1 [K13356; EC 1.2.1.84]
- MNEG_2214: hypothetical protein [K13356; EC 1.2.1.84]
- MNEG_3968: hypothetical protein [K13356; EC 1.2.1.84]
- MNEG_4201: serine--glyoxylate transaminase [K00830; EC 2.6.1.44, 2.6.1.45, 2.6.1.51]
- MNEG_5365: Serine--pyruvate aminotransferase [K00830; EC 2.6.1.44, 2.6.1.45, 2.6.1.51]
- MNEG_8136: Serine--pyruvate aminotransferase [K00830; EC 2.6.1.44, 2.6.1.45, 2.6.1.51]
- MNEG_1591: D-aspartate oxidase [K00272; EC 1.4.3.1]
- MNEG_1234: isocitrate dehydrogenase [K00031; EC 1.1.1.42]
- MNEG_13165: hydroxymethylglutaryl-CoA lyase [K01640; EC 4.1.3.4]
- MNEG_11007: catalase [K03781; EC 1.11.1.6]
- MNEG_11506: superoxide dismutase [K04564; EC 1.15.1.1]
- MNEG_1333: superoxide dismutase, Fe-Mn family [K04564; EC 1.15.1.1]
- MNEG_3441: superoxide dismutase 2 [K04564; EC 1.15.1.1]
- MNEG_7389: superoxide dismutase, Fe-Mn family [K04564; EC 1.15.1.1]
- MNEG_8546: dehydrogenase/reductase SDR familymember 4 [K11147; EC 1.1.-.-]
